Ribosome - Polynucleobacter wuianus
KEGG pathway pwu03010
Organism: Polynucleobacter wuianus (Prokaryotes > Bacteria > Betaproteobacteria > Polynucleobacter)
Derived from the reference map by orthology, which does not show that the pathway is active here.
Class: Genetic Information Processing > Translation

## Genes
- A8O14_00190: 16S ribosomal RNA [K01977]
- A8O14_00205: 23S ribosomal RNA [K01980]
- rrf (A8O14_00210): 5S ribosomal RNA [K01985]
- A8O14_07745: 30S ribosomal protein S1 [K02945]
- A8O14_02805: 30S ribosomal protein S2 [K02967]
- A8O14_00335: 30S ribosomal protein S3 [K02982]
- A8O14_00430: 30S ribosomal protein S4 [K02986]
- A8O14_00390: 30S ribosomal protein S5 [K02988]
- A8O14_02135: 30S ribosomal protein S6 [K02990]
- A8O14_00285: 30S ribosomal protein S7 [K02992]
- A8O14_00375: 30S ribosomal protein S8 [K02994]
- A8O14_10530: 30S ribosomal protein S9 [K02996]
- A8O14_00300: 30S ribosomal protein S10 [K02946]
- A8O14_00425: 30S ribosomal protein S11 [K02948]
- A8O14_00280: 30S ribosomal protein S12 [K02950]
- A8O14_00420: 30S ribosomal protein S13 [K02952]
- A8O14_00370: 30S ribosomal protein S14 [K02954]
- A8O14_04705: 30S ribosomal protein S15 [K02956]
- A8O14_07665: 30S ribosomal protein S16 [K02959]
- A8O14_00350: 30S ribosomal protein S17 [K02961]
- A8O14_02145: 30S ribosomal protein S18 [K02963]
- A8O14_00325: 30S ribosomal protein S19 [K02965]
- A8O14_09760: 30S ribosomal protein S20 [K02968]
- A8O14_09475: 30S ribosomal protein S21 [K02970]
- A8O14_00255: 50S ribosomal protein L1 [K02863]
- A8O14_00320: 50S ribosomal protein L2 [K02886]
- A8O14_00305: 50S ribosomal protein L3 [K02906]
- A8O14_00310: 50S ribosomal protein L4 [K02926]
- A8O14_00365: 50S ribosomal protein L5 [K02931]
- A8O14_00380: 50S ribosomal protein L6 [K02933]
- A8O14_02150: 50S ribosomal protein L9 [K02939]
- A8O14_00260: 50S ribosomal protein L10 [K02864]
- A8O14_00250: 50S ribosomal protein L11 [K02867]
- A8O14_00265: 50S ribosomal protein L7/L12 [K02935]
- A8O14_10535: 50S ribosomal protein L13 [K02871]
- A8O14_00355: 50S ribosomal protein L14 [K02874]
- A8O14_00400: 50S ribosomal protein L15 [K02876]
- A8O14_00340: 50S ribosomal protein L16 [K02878]
- A8O14_00440: 50S ribosomal protein L17 [K02879]
- A8O14_00385: 50S ribosomal protein L18 [K02881]
- A8O14_07650: 50S ribosomal protein L19 [K02884]
- A8O14_04555: 50S ribosomal protein L20 [K02887]
- A8O14_01055: 50S ribosomal protein L21 [K02888]
- A8O14_00330: 50S ribosomal protein L22 [K02890]
- A8O14_00315: 50S ribosomal protein L23 [K02892]
- A8O14_00360: 50S ribosomal protein L24 [K02895]
- A8O14_10720: 50S ribosomal protein L25/general stress protein Ctc [K02897]
- A8O14_01060: 50S ribosomal protein L27 [K02899]
- A8O14_09640: 50S ribosomal protein L28 [K02902]
- A8O14_00345: 50S ribosomal protein L29 [K02904]
- A8O14_00395: 50S ribosomal protein L30 [K02907]
- A8O14_03610: 50S ribosomal protein L31 [K02909]
- A8O14_02010: 50S ribosomal protein L32 [K02911]
- A8O14_09645: 50S ribosomal protein L33 [K02913]
- A8O14_04550: 50S ribosomal protein L35 [K02916]
- A8O14_00415: 50S ribosomal protein L36 [K02919]
